MapMan bin: Cell wall organisation > cell wall proteins > hydroxyproline-rich glycoprotein activities > arabinogalactan-protein activities > lysine-rich arabinogalactan protein
Species: Cardamine hirsuta
Database: MapMan bin assignment (PLAZA 5.0)
Identifier: 21.4.1.1.2
Parent bin: Cell wall organisation > cell wall proteins > hydroxyproline-rich glycoprotein activities > arabinogalactan-protein activities

Genes assigned to this bin (2):
- CARHR114380
- CARHR245850
